Pathway: Oxidative phosphorylation - Bradyrhizobium vignae
KEGG pathway bvz00190
Organism: Bradyrhizobium vignae (Prokaryotes > Bacteria > Alphaproteobacteria > Bradyrhizobium)
Projected from a reference pathway through KEGG orthologs, so not all of it need apply to this organism.
Class: Metabolism > Energy metabolism

Reactions:
  Succinate + Quinone => Fumarate + Hydroquinone. Quinone + Succinate <=> Hydroquinone + Fumarate (R02164, EC 1.3.5.1). Catalysed by succinate dehydrogenase flavoprotein subunit: sdhA (BRAD3257_0330); succinate dehydrogenase iron-sulfur subunit: sdhB (BRAD3257_6320), sdhB (BRAD3257_0329); succinate dehydrogenase cytochrome b subunit: sdhC (BRAD3257_0332); succinate dehydrogenase membrane anchor subunit: BRAD3257_0331.
  Ubiquinone + NADH + H+ => Ubiquinol + NAD+. Ubiquinone + NADH + H+ + 4 H+ <=> Ubiquinol + NAD+ + 4 H+ (R11945, EC 7.1.1.2). Catalysed by NADH-quinone oxidoreductase subunit A: nuoA (BRAD3257_4119); NADH-quinone oxidoreductase subunit B: nuoB (BRAD3257_6309), nuoB (BRAD3257_3633), nuoB (BRAD3257_4120); NADH-quinone oxidoreductase subunit C: nuoC (BRAD3257_4121); NADH-quinone oxidoreductase subunit D: nuoD (BRAD3257_6316), nuoD (BRAD3257_4122); NADH-quinone oxidoreductase subunit E: BRAD3257_4124; NADH-quinone oxidoreductase subunit F: nuoF (BRAD3257_4126); NADH-quinone oxidoreductase subunit G: nqo (BRAD3257_4127); NADH-quinone oxidoreductase subunit H: nuoH (BRAD3257_4128); NADH-quinone oxidoreductase subunit I: nuoI (BRAD3257_4129); NADH-quinone oxidoreductase subunit J: nqo (BRAD3257_4130); NADH-quinone oxidoreductase subunit K: nuoK (BRAD3257_4131); NADH-quinone oxidoreductase subunit L: nuoL (BRAD3257_4132); NADH-quinone oxidoreductase subunit M: nuoM (BRAD3257_4133); NADH-quinone oxidoreductase subunit N: nuoN (BRAD3257_4134).

Other genes on the map:
  ndh (BRAD3257_8675): NADH dehydrogenase [K03885; EC 1.6.5.9]
  BRAD3257_6566: Ubiquinol-cytochrome c reductase iron-sulfur subunit (fragment) [K00411; EC 7.1.1.8]
  fbcH (BRAD3257_6565): Cytochrome b/c1 [K00410]
  ctaB (BRAD3257_0781): Protoheme IX farnesyltransferase [K02257; EC 2.5.1.141]
  cyoD (BRAD3257_0624): cytochrome o ubiquinol oxidase subunit IV [K02300]
  cyoD (BRAD3257_5973): Cytochrome O ubiquinol oxidase protein [K02300]
  BRAD3257_6253: Caa(3)-type oxidase, subunit IV [K02277; EC 7.1.1.9]
  BRAD3257_5261: conserved membrane protein of unknown function [K02277; EC 7.1.1.9]
  BRAD3257_6252: Heme/copper-type cytochrome/quinol oxidase, subunit 3 [K02276; EC 7.1.1.9]
  BRAD3257_6333: Heme/copper-type cytochrome/quinol oxidase, subunit 3 [K02276; EC 7.1.1.9]
  ctaE (BRAD3257_0784): Cytochrome c oxidase subunit 3 [K02276; EC 7.1.1.9]
  BRAD3257_3847: Cytochrome c oxidase subunit III [K02276; EC 7.1.1.9]
  BRAD3257_5259: Cytochrome C oxidase [K02276; EC 7.1.1.9]
  BRAD3257_5260: Cytochrome C oxidase [K02276; EC 7.1.1.9]
  ctaD (BRAD3257_0780): Cytochrome c oxidase subunit 1 [K02274; EC 7.1.1.9]
  coxN (BRAD3257_5258): Alternative cytochrome c oxidase subunit 1 [K02274; EC 7.1.1.9]
  BRAD3257_6250: membrane protein of unknown function [K02274; EC 7.1.1.9]
  ctaD (BRAD3257_6332): Cytochrome c oxidase subunit 1 [K15408; EC 7.1.1.9]
  ctaD (BRAD3257_3848): Cytochrome c oxidase subunit 1 [K15408; EC 7.1.1.9]
  BRAD3257_6331: Cytochrome c oxidase subunit II [K02275; EC 7.1.1.9]
  ctaC (BRAD3257_0779): putative cytochrome c oxidase subunit 2 [K02275; EC 7.1.1.9]
  BRAD3257_3849: Cytochrome oxidase subunit II [K02275; EC 7.1.1.9]
  coxM (BRAD3257_5257): Alternative cytochrome c oxidase subunit 2 [K02275; EC 7.1.1.9]
  BRAD3257_6249: Cytochrome c oxidase, subunit II [K02275; EC 7.1.1.9]
  ctaG (BRAD3257_0783): Cytochrome c oxidase assembly protein CtaG [K02258]
  ctaA (BRAD3257_4064): Heme A synthase [K02259; EC 1.17.99.9]
  fixN (BRAD3257_7845): Cytochrome c oxidase, cbb3-type, subunit I [K00404; EC 7.1.1.9]
  fixO (BRAD3257_7844): Cytochrome c oxidase, cbb3-type, subunit II, FixO protein [K00405]
  fixQ (BRAD3257_7843): Cbb3-type cytochrome oxidase, subunit 3 [K00407]
  BRAD3257_6339: Cytochrome c, mono-and diheme variants family [K00406]
  fixP (BRAD3257_7842): Cbb3-type cytochrome c oxidase subunit FixP [K00406]
  BRAD3257_3850: conserved protein of unknown function [K00406]
  cyoC (BRAD3257_0625): cytochrome o ubiquinol oxidase subunit III [K02299]
  cyoC (BRAD3257_5974): cytochrome o ubiquinol oxidase subunit III [K02299]
  cyoB (BRAD3257_0626): cytochrome o ubiquinol oxidase subunit I [K02298; EC 7.1.1.3]
  cyoB (BRAD3257_5975): cytochrome o ubiquinol oxidase subunit I [K02298; EC 7.1.1.3]
  BRAD3257_0627: Cytochrome O ubiquinol oxidase subunit II [K02297; EC 7.1.1.3]
  cyoA (BRAD3257_5976): Cytochrome bo(3) ubiquinol oxidase subunit 2 [K02297; EC 7.1.1.3]
  BRAD3257_6340: Cytochrome c2 [K08738]
  cycM (BRAD3257_8223): Cytochrome c homolog [K08738]
  cycA (BRAD3257_1095): Cytochrome c-550 [K08738]
  BRAD3257_1155: putative cytochrome c [K08738]
  BRAD3257_2615: Cytochrome c2 [K08738]
  BRAD3257_5369: conserved exported protein of unknown function [K08738]
  atpA (BRAD3257_0406): F1 sector of membrane-bound ATP synthase, alpha subunit [K02111; EC 7.1.2.2, 7.2.2.1]
  atpD (BRAD3257_0408): membrane-bound ATP synthase, F1 sector, beta-subunit [K02112; EC 7.1.2.2, 7.2.2.1]
  atpG (BRAD3257_0407): ATP synthase gamma chain [K02115]
  atpH (BRAD3257_0405): ATP synthase subunit delta [K02113]
  atpC (BRAD3257_0409): ATP synthase epsilon chain [K02114]
  atpB (BRAD3257_0802): ATP synthase subunit a [K02108]
  atpF (BRAD3257_0799): ATP synthase subunit b 1 [K02109]
  atpF (BRAD3257_0800): ATP synthase subunit b 2 [K02109]
  BRAD3257_6124: conserved protein of unknown function [K02109]
  atpE (BRAD3257_0801): ATP synthase subunit c [K02110]
  BRAD3257_6306: conserved protein of unknown function [K01507; EC 3.6.1.1]
  ppa (BRAD3257_0294): inorganic pyrophosphatase [K01507; EC 3.6.1.1]
  ppk (BRAD3257_4889): Polyphosphate kinase [K00937; EC 2.7.4.1]
  BRAD3257_2333: conserved protein of unknown function [K22468; EC 2.7.4.34]

Modules complete in this genome:
  Cytochrome c oxidase, cbb3-type (M00156)
  NADH:quinone oxidoreductase, prokaryotes (M00144)
  Succinate dehydrogenase, prokaryotes (M00149)
  Cytochrome bc1 complex respiratory unit (M00151)
  Cytochrome c oxidase, prokaryotes (M00155)
  Cytochrome o ubiquinol oxidase (M00417)
  F-type ATPase, prokaryotes and chloroplasts (M00157)
